EMBL GEMs Roseomonas rosea DSM 14916: Cysteine Metabolism
Organism: Roseomonas rosea DSM 14916
11 reactions and 19 genes.
The model file names no subsystems; reactions are grouped by the subsystem or pathway that their identifiers have in BiGG, VMH, KEGG or MetaCyc, so a group may be only a fragment of its pathway.

reaction | equation | compartment | EC | gene rule | PMID
AMPTASECG: Alanyl aminopeptidase (cys-gly) | Cys-Gly + H2O => L-Cysteine + Glycine | cytosol | 3.4.13.18 | WP_073131292.1 or WP_073140403.1 or WP_086062012.1 | -
CYSDS: Cysteine Desulfhydrase | L-Cysteine + H2O => Hydrogen sulfide + Ammonium + Pyruvate | cytosol | 4.4.1.8 | WP_073132358.1 or WP_073137841.1 | -
CYSS: Cysteine synthase | O-Acetyl-L-serine + Hydrogen sulfide => Acetate + L-Cysteine + H+ | cytosol | 2.5.1.65 | WP_073130618.1 or WP_073138244.1 or WP_073140392.1 | -
CYSDSF: Cysteine desulfurase | L-Cysteine => L-Alanine + Sulfur | cytosol | - | WP_073140403.1 | -
SADT2: Sulfate adenyltransferase | ATP + GTP + H2O + Sulfate => Adenosine 5'-phosphosulfate + GDP + Phosphate + Diphosphate | cytosol | 2.7.7.4 | WP_073130825.1 or (WP_073132405.1 and WP_073132755.1) | -
ADSK: Adenylyl-sulfate kinase | Adenosine 5'-phosphosulfate + ATP => ADP + H+ + 3'-Phosphoadenylyl sulfate | cytosol | 2.7.1.25 | WP_073137531.1 | -
PAPSR: Phosphoadenylyl-sulfate reductase (thioredoxin) | 3'-Phosphoadenylyl sulfate + Reduced thioredoxin => 2 H+ + Adenosine 3',5'-bisphosphate + Sulfite + Oxidized thioredoxin | cytosol | 1.8.4.8 | WP_073133053.1 | -
BPNT: 3',5'-bisphosphate nucleotidase | H2O + Adenosine 3',5'-bisphosphate => AMP + Phosphate | cytosol | 3.1.3.7 | WP_086062011.1 | -
PAPSR2: Phosphoadenylyl-sulfate reductase (glutaredoxin) | Glutaredoxin (reduced) + 3'-Phosphoadenylyl sulfate => Glutaredoxin (oxidized) + 2 H+ + Adenosine 3',5'-bisphosphate + Sulfite | cytosol | 1.8.4.8 | WP_073138717.1 or WP_073138956.1 | -
SERAT: Serine O-acetyltransferase | Acetyl-CoA + L-Serine <=> O-Acetyl-L-serine + CoA | cytosol | 2.3.1.30 | WP_073134105.1 or WP_073140395.1 | -
SLCYSS: O-acetyl-L-serine sulfhydrylase | O-Acetyl-L-serine + Thiosulfate => Acetate + S-Sulfo-L-cysteine | cytosol | 2.5.1.47 | WP_073130966.1 | -

Genes: WP_073137531.1, WP_073131292.1, WP_073140403.1, WP_086062012.1, WP_086062011.1, WP_073132358.1, WP_073137841.1, WP_073130618.1, WP_073138244.1, WP_073140392.1, WP_073133053.1, WP_073138717.1, WP_073138956.1, WP_073130825.1, WP_073132405.1, WP_073132755.1, WP_073134105.1, WP_073140395.1, WP_073130966.1